Organism: Paenimyroides aestuarii SCSIO 72103, genome GCF_024628805.1 (Bacteroidota); 35 of 67 orthologous groups of one pathway present.

- DusA, tRNA-dihydrouridine synthase (COG0042; EC 1.3.1.91): NPX36_RS06045 (WP_257500517.1, 332 aa)
  (1) 5,6-dihydrouridine(20) in tRNA + NADP(+) = uridine(20) in tRNA + NADPH + H(+). (2) 5,6-dihydrouridine(20) in tRNA + NAD(+) = uridine(20) in tRNA + NADH + H(+)
- MiaA, tRNA A37 N6-isopentenylltransferase MiaA (COG0324; EC 2.5.1.75): NPX36_RS11575 (WP_257498867.1, 313 aa)
  adenosine(37) in tRNA + dimethylallyl diphosphate = N(6)-dimethylallyladenosine(37) in tRNA + diphosphate
- MiaB, tRNA A37 methylthiotransferase MiaB (COG0621; EC 2.8.4.3): NPX36_RS02500 (WP_257499853.1, 481 aa), NPX36_RS10695 (WP_257498690.1, 438 aa), NPX36_RS14265 (WP_257499389.1, 442 aa)
  N(6)-dimethylallyladenosine(37) in tRNA + (sulfur carrier)-SH + AH2 + 2 S-adenosyl-L-methionine = 2-methylsulfanyl-N(6)-dimethylallyladenosine(37) in tRNA + (sulfur carrier)-H + 5'-deoxyadenosine + L-methionine + A + S-adenosyl-L-homocysteine + 2 H(+)
- MiaE, tRNA isopentenyl-2-thiomethyl-A37 hydroxylase MiaE (COG4445): NPX36_RS02090 (WP_257499786.1, 193 aa)
- TsaB, tRNA A37 threonylcarbamoyladenosine modification protein TsaB (COG1214): NPX36_RS01275 (WP_257499632.1, 224 aa)
- TsaC, tRNA A37 threonylcarbamoyladenosine synthetase subunit TsaC/SUA5/YrdC (COG0009; EC 2.7.7.87): NPX36_RS06795 (WP_257500654.1, 317 aa), NPX36_RS11950 (WP_257498947.1, 206 aa), NPX36_RS12370 (WP_257499029.1, 189 aa)
  L-threonine + hydrogencarbonate + ATP = L-threonylcarbamoyladenylate + diphosphate + H2O
- TsaD, tRNA A37 threonylcarbamoyltransferase TsaD (COG0533; EC 2.3.1.234): NPX36_RS11875 (WP_257498932.1, 339 aa)
  L-threonylcarbamoyladenylate + adenosine(37) in tRNA = N(6)-L-threonylcarbamoyladenosine(37) in tRNA + AMP + H(+)
- TsaE, tRNA A37 threonylcarbamoyladenosine biosynthesis protein TsaE (COG0802): NPX36_RS11295 (WP_257498812.1, 134 aa)
- TcdA, tRNA A37 threonylcarbamoyladenosine dehydratase (COG1179): NPX36_RS09295 (WP_257498451.1, 242 aa)
- TrmB, tRNA G46 N7-methylase TrmB (COG0220; EC 2.1.1.33): NPX36_RS03060 (WP_257499957.1, 224 aa)
  guanosine(46) in tRNA + S-adenosyl-L-methionine = N(7)-methylguanosine(46) in tRNA + S-adenosyl-L-homocysteine
- TrmD, tRNA G37 N-methylase TrmD (COG0336; EC 2.1.1.228): NPX36_RS00295 (WP_257499459.1, 226 aa)
  guanosine(37) in tRNA + S-adenosyl-L-methionine = N(1)-methylguanosine(37) in tRNA + S-adenosyl-L-homocysteine + H(+)
- MnmA, tRNA U34 2-thiouridine synthase MnmA/TrmU, contains the PP-loop ATPase domain (COG0482; EC 2.8.1.13): NPX36_RS11455 (WP_257498844.1, 398 aa)
  S-sulfanyl-L-cysteinyl-[protein] + uridine(34) in tRNA + AH2 + ATP = 2-thiouridine(34) in tRNA + L-cysteinyl-[protein] + A + AMP + diphosphate + H(+)
- MnmC, tRNA U34 5-methylaminomethyl-2-thiouridine-forming methyltransferase MnmC (COG4121; EC 2.1.1.61): NPX36_RS09895 (WP_257498559.1, 218 aa)
  5-aminomethyl-2-thiouridine(34) in tRNA + S-adenosyl-L-methionine = 5-methylaminomethyl-2-thiouridine(34) in tRNA + S-adenosyl-L-homocysteine + H(+)
- MnmE, tRNA U34 5-carboxymethylaminomethyl modifying GTPase MnmE/TrmE (COG0486): NPX36_RS11185 (WP_257498792.1, 466 aa)
- MnmG, tRNA U34 5-carboxymethylaminomethyl modifying enzyme MnmG/GidA (COG0445): NPX36_RS04790 (WP_257500276.1, 625 aa)
- PcnB, tRNA nucleotidyltransferase/poly(A) polymerase (COG0617; EC 2.7.7.72): NPX36_RS12375 (WP_257499030.1, 479 aa)
  a tRNA precursor + 2 CTP + ATP = a tRNA with a 3' CCA end + 3 diphosphate
- QueA, S-adenosylmethionine:tRNA-ribosyltransferase-isomerase (queuine synthetase) (COG0809; EC 2.4.99.17): NPX36_RS13305 (WP_257499214.1, 349 aa)
  7-aminomethyl-7-carbaguanosine(34) in tRNA + S-adenosyl-L-methionine = epoxyqueuosine(34) in tRNA + adenine + L-methionine + 2 H(+)
- QueD, 6-pyruvoyl-tetrahydropterin synthase (COG0720; EC 4.1.2.50): NPX36_RS03890 (WP_257500102.1, 150 aa), NPX36_RS14100 (WP_257499361.1, 136 aa)
  7,8-dihydroneopterin 3'-triphosphate + H2O = 6-carboxy-5,6,7,8-tetrahydropterin + triphosphate + acetaldehyde + 2 H(+)
- QueE, 7-carboxy-7-deazaguanine synthase NrdG/QueE (COG0602; EC:4.3.99.3): NPX36_RS01150 (WP_257499609.1, 205 aa)
  6-carboxy-5,6,7,8-tetrahydropterin + H(+) = 7-carboxy-7-carbaguanine + NH4(+)
- QueG, Epoxyqueuosine reductase QueG (queuosine biosynthesis) (COG1600; EC 1.17.99.6): NPX36_RS01410 (WP_257499657.1, 307 aa)
  epoxyqueuosine(34) in tRNA + AH2 = queuosine(34) in tRNA + A + H2O
- SpoU, tRNA G18 (ribose-2'-O)-methylase SpoU (COG0566; EC 2.1.1.34): NPX36_RS07955 (WP_257498208.1, 245 aa), NPX36_RS09730 (WP_257498526.1, 241 aa), NPX36_RS10095 (WP_257498591.1, 178 aa), NPX36_RS12070 (WP_257498970.1, 223 aa), NPX36_RS12460 (WP_257499046.1, 265 aa)
  guanosine(18) in tRNA + S-adenosyl-L-methionine = 2'-O-methylguanosine(18) in tRNA + S-adenosyl-L-homocysteine + H(+)
- TadA, tRNA(Arg) A34 adenosine deaminase TadA (COG0590; EC 3.5.4.33): NPX36_RS01975 (WP_257500709.1, 144 aa)
  adenosine(34) in tRNA + H2O + H(+) = inosine(34) in tRNA + NH4(+)
- RluF, tRNA(Tyr)-35 pseudouridylate synthase RluF (COG1187): NPX36_RS00165 (WP_257499433.1, 284 aa), NPX36_RS09290 (WP_257498450.1, 302 aa), NPX36_RS12825 (WP_257499120.1, 184 aa)
- Tgt, Queuine/archaeosine tRNA-ribosyltransferase (COG0343; EC 2.4.2.29): NPX36_RS13685 (WP_257499289.1, 376 aa)
  7-aminomethyl-7-carbaguanine + guanosine(34) in tRNA = 7-aminomethyl-7-carbaguanosine(34) in tRNA + guanine
- TilS, tRNA(Ile)-lysidine synthase TilS/MesJ or tRNA-C32 2-thiocytidine synthase TtcA (COG0037; EC 6.3.4.19;EC 2.8.1.-): NPX36_RS12895 (WP_257499133.1, 437 aa)
  cytidine(34) in tRNA(Ile2) + L-lysine + ATP = lysidine(34) in tRNA(Ile2) + AMP + diphosphate + H(+)
- Trm4, tRNA-C34 or C48 C5-methylase Trm4/Trm9 (COG0144; EC:2.1.1.229;EC 2.1.1.-): NPX36_RS08555 (WP_257498319.1, 404 aa)
  5-(carboxymethyl)uridine(34) in tRNA + S-adenosyl-L-methionine = 5-(2-methoxy-2-oxoethyl)uridine(34) in tRNA + S-adenosyl-L-homocysteine
- TrmA, tRNA/tmRNA/rRNA uracil-C5-methylase, TrmA/RlmC/RlmD family (COG2265; EC 2.1.1.35;EC 2.1.1.189;EC 2.1.1.190): NPX36_RS11790 (WP_257498910.1, 471 aa), NPX36_RS11860 (WP_257498928.1, 392 aa)
  uridine(54) in tRNA + S-adenosyl-L-methionine = 5-methyluridine(54) in tRNA + S-adenosyl-L-homocysteine + H(+); uridine(747) in 23S rRNA + S-adenosyl-L-methionine = 5-methyluridine(747) in 23S rRNA + S-adenosyl-L-homocysteine + H(+); uridine(1939) in 23S rRNA + S-adenosyl-L-methionine = 5-methyluridine(1939) in 23S rRNA + S-adenosyl-L-homocysteine + H(+)
- CmoB, tRNA-U34 carboxymethyltransferase CmoB (COG0500; EC 2.5.1.-): NPX36_RS00915 (WP_257499566.1, 192 aa)
- CmoM, tRNA-U34 5-carboxymethoxyuridine methylase CmoM (COG2227; EC:2.1.1.-): NPX36_RS01420 (WP_257499659.1, 208 aa), NPX36_RS02825 (WP_257499913.1, 267 aa), NPX36_RS04795 (WP_257500277.1, 276 aa)
- TapT, tRNA-U47 aminocarboxypropyltransferase TapT (COG1187; EC:2.5.1.25): NPX36_RS00165 (WP_257499433.1, 284 aa), NPX36_RS09290 (WP_257498450.1, 302 aa), NPX36_RS12825 (WP_257499120.1, 184 aa)
  a uridine in tRNA + S-adenosyl-L-methionine = a 3-[(3S)-3-amino-3-carboxypropyl]uridine in tRNA + S-methyl-5'-thioadenosine + H(+)
- TrmN6, tRNA1(Val) A37 N6-methylase TrmN6 (COG4123; EC 2.1.1.223): NPX36_RS02290 (WP_257499821.1, 237 aa)
  adenosine(37) in tRNA1(Val) + S-adenosyl-L-methionine = N(6)-methyladenosine(37) in tRNA1(Val) + S-adenosyl-L-homocysteine + H(+)
- TrmR, tRNA 5-hydroxyU34 O-methylase TrmR/YrrM (COG4122; EC 2.1.1.-): NPX36_RS02365 (WP_257499828.1, 213 aa)
- Trm14, tRNA-G6 N2-methylase Trm14 (COG0116; EC 2.1.1.256): NPX36_RS12015 (WP_257500749.1, 389 aa)
  guanosine(6) in tRNA + S-adenosyl-L-methionine = N(2)-methylguanosine(6) in tRNA + S-adenosyl-L-homocysteine + H(+)
- TruA, tRNA-U38,U39,U40 pseudouridine synthase TruA (COG0101; EC 5.4.99.12): NPX36_RS10960 (WP_257498746.1, 248 aa)
  uridine(38/39/40) in tRNA = pseudouridine(38/39/40) in tRNA
- TruB, tRNA-U55 pseudouridine synthase TruB (COG0130; EC 5.4.99.25): NPX36_RS01805 (WP_257499732.1, 239 aa)
  uridine(55) in tRNA = pseudouridine(55) in tRNA
Not found in this genome: Bud32 (COG3642), Pcc1 (COG2892), Trm11 (COG1041), QueC (COG0603), QueFC (COG0780), CCA1 (COG1746), Cgi121 (COG1617), Gcd14 (COG2519), Pus10 (COG1258), SEN2 (COG1676), SelU (COG2603), Tan1 (COG1818), Thg1 (COG4021), TiaS (COG1571), TmcA (COG1444), TmcAL (COG1323), Trl1 (COG5324), Trm5 (COG2520), Trm7 (COG0293), TrmFO (COG1206), TrmJ (COG0565), Dcm (COG0270), TrmK (COG2384), TrmL (COG0219), TrmO (COG1720), TrmY (COG1901), Trm1 (COG1867), Trm10 (COG2419), TruD (COG0585), Tyw1 (COG0731), Tyw3 (COG1590),  (COG2117)

Pathway or system: tRNA modification.
